One subsystem of Gut microbiome atlas model msp_0901, a genome-scale metabolic model of unclassified Blautia (metagenomic species pangenome msp_0901): 4 reactions.
The model file names no subsystems; reactions are grouped by the subsystem or pathway that their identifiers have in BiGG, VMH, KEGG or MetaCyc, so a group may be only a fragment of its pathway.

1. 3beta-Hydroxyandrost-5-en-17-one 3-sulfate sulfohydrolase, EC 3.1.6.2
   H2O + Dehydroepiandrosterone sulfate -> Sulfate + H+ + DHA  (cytosol)

2. Cholesterol-sulfate sulfohydrolase, EC 3.1.6.2
   Sulfate + Cholesterol <-> H2O + Cholesterol sulfate  (cytosol)

3. Pregnenolone-sulfate sulfohydrolase, EC 3.1.6.2
   Sulfate + Pregnenolone <-> H2O + Pregnenolone sulfate  (cytosol)

4. Estrone 3-sulfate sulfohydrolase, EC 3.1.6.1
   H2O + Estrone 3-sulfate -> Sulfate + H+ + Estrone  (cytosol)

Subsystem: Steroid hormone biosynthesis